(7Z,10Z,13Z)-hexadecatrienoate biosynthesis

Organism: Humulus lupulus
Source: HopCyc enzyme list, placed on PMN pathways by enzyme name (computationally predicted pathway/genome database)

Reactions in order:
1. a [glycerolipid]-palmitate + dioxygen + 2 reduced ferredoxin [iron-sulfur] cluster + 2 H+ => a [glycerolipid]-(7Z)-hexadecenoate + 2 H2O + 2 oxidized ferredoxin [iron-sulfur] cluster (EC 1.14.19.42; RXN-16048)
   enzyme: palmitoyl-lipid 7-desaturase, encoded by 007120F.G8, 003611F.G14, 003611F.G15, 007120F.G9
2. a [glycerolipid]-(7Z)-hexadecenoate + 2 reduced ferredoxin [iron-sulfur] cluster + dioxygen + 2 H+ => a [glycerolipid]-(7Z,10Z)-hexadecadienoate + 2 oxidized ferredoxin [iron-sulfur] cluster + 2 H2O (EC 1.14.19.23; RXN-16047)
   no enzyme is linked to this step in the database
3. a [glycerolipid]-(7Z,10Z)-hexadecadienoate + dioxygen + 2 reduced ferredoxin [iron-sulfur] cluster + 2 H+ => a [glycerolipid]-(7Z,10Z,13Z)-hexadecatrienoate + 2 H2O + 2 oxidized ferredoxin [iron-sulfur] cluster (EC 1.14.19.35; RXN-16049)
   enzyme: (7Z,10Z)-hexadecadienoyl-lipid 13-desaturase, encoded by 005253F.G10, 000398F.G2, 002962F.G5, 006354F.G2, 001127F.G24

Genes (9): 007120F.G8, 003611F.G14, 003611F.G15, 007120F.G9, 005253F.G10, 000398F.G2, 002962F.G5, 006354F.G2, 001127F.G24

Identifier: PWY-7590
Pathway class: Polyunsaturated Fatty Acid Biosynthesis
Evidence in the reference record: computational

Summary (from the reference record of this pathway):
Plants that accumulate (7Z,10Z,13Z)-hexadeca-7,10,13-trienoate are termed 16:3 plants and include Brassica napus (rape), Spinacia oleracea (spinach), and Arabidopsis thaliana. In these plants, (7Z,10Z,13Z)-hexadeca-7,10,13-trienoate is the second-most-abundant fatty acid after α-linolenate, and can comprise up to 30% of the total fatty acid [PMID 3741384]. This polyunsaturated fatty acid is confined to the sn-2 position of monogalactosyldiacylglycerol (MGDG) and is a functional component of thylakoid membranes. (7Z,10Z,13Z)-Hexadecatrienoate is produced from palmitate which is incorporated into the lipid in a three-step desaturation pathway. The three desaturation reactions are catalyzed sequentially by ADS3, FAD6 [PMID 15377388], and FAD7 [PMID 8226956] or FAD8 [PMID 12232435].
